Multi-process regulation > Rop-GTPase regulatory system > ROP GTPase effector activities > GTPase effector (RIP)
Triticum turgidum, MapMan bin assignment (PLAZA 5.0)

Identifier: 27.4.5.1
Parent bin: Multi-process regulation > Rop-GTPase regulatory system > ROP GTPase effector activities

Genes assigned to this bin (6):
TRITD1Av1G018720, TRITD1Bv1G185470, TRITD3Av1G190620, TRITD3Av1G214880, TRITD3Bv1G173360, TRITD3Bv1G199490
